Organism: Blastobotrys ciferrii. Proteins placed by automatic annotation (unreviewed entries).

Member: glutathione gamma-glutamate hydrolase (EC 3.4.19.13); gamma-glutamyltransferase (EC 2.3.2.2). Genes: TRICI_000684 (A0A642VAL7)
  an S-substituted glutathione + H2O = an S-substituted L-cysteinylglycine + L-glutamate [RHEA:59468]
  an N-terminal (5-L-glutamyl)-[peptide] + an alpha-amino acid = 5-L-glutamyl amino acid + an N-terminal L-alpha-aminoacyl-[peptide] [RHEA:23904]
  glutathione + H2O = L-cysteinylglycine + L-glutamate [RHEA:28807]

Pathway: glutathione metabolism (sulfur metabolism) in Blastobotrys ciferrii.
